N(7)-methylguanine-tRNA biosynthesis in Aspergillus glaucus CBS 516.65

Class: tRNA modification. Proteins placed by automatic annotation (unreviewed entries).

Member: tRNA (guanine(46)-N(7))-methyltransferase (EC 2.1.1.33). Genes: TRM8 (ASPGLDRAFT_37439, A0A1L9VE18)
  guanosine(46) in tRNA + S-adenosyl-L-methionine = N(7)-methylguanosine(46) in tRNA + S-adenosyl-L-homocysteine [RHEA:42708]
Other members. Genes: ASPGLDRAFT_121779 (A0A1L9VRS6)
